Coenzyme metabolism > prenylquinone biosynthesis > ubiquinone biosynthesis > hexaprenyldihydroxybenzoate O-methyltransferase (COQ3)
Setaria italica, MapMan bin assignment (PLAZA 5.0)

Identifier: 7.8.3.2
Parent bin: Coenzyme metabolism > prenylquinone biosynthesis > ubiquinone biosynthesis

Genes assigned to this bin (2):
- Seita.4G071900
- Seita.9G015100
